One subsystem of EMBL GEMs Pseudacidovorax intermedius NS331, a genome-scale metabolic model of Pseudacidovorax intermedius NS331: 5 reactions and 5 genes.
The model file names no subsystems; reactions are grouped by the subsystem or pathway that their identifiers have in BiGG, VMH, KEGG or MetaCyc, so a group may be only a fragment of its pathway.

1. Allantoinase, EC 3.5.2.5
   Allantoin + H2O → Allantoate + H+  (cytosol)
   Genes: WP_058642163.1 or WP_058642690.1

2. Cyanate aminohydrolase, EC 4.2.1.104
   Cyanate + 3 H+ + Bicarbonate → 2 CO2 + Ammonium  (cytosol)
   Genes: WP_058643381.1

3. GLYCL 2, EC 2.1.2.10
   CO2 + 5,10-Methylenetetrahydrofolate + NADH + Ammonium → Glycine + NAD+ + 5,6,7,8-Tetrahydrofolate  (cytosol)
   Genes: WP_058644415.1

4. Ferredoxin-nitrate reductase, EC 1.7.7.2
   2 H+ + Nitrate + 2 Reduced ferredoxin → H2O + Nitrite + 2 Oxidized ferredoxin  (cytosol)
   Genes: WP_058641622.1

5. Ureidoglycolate hydrolase, EC 3.5.3.19
   2 H+ + H2O + (-)-Ureidoglycolate → CO2 + Glyoxylate + 2 Ammonium  (cytosol)

Genes: WP_058642163.1, WP_058642690.1, WP_058643381.1, WP_058644415.1, WP_058641622.1

Subsystem: Nitrogen metabolism